# Fatty acid degradation - Lentzea xerophila
KEGG pathway lxr00071
Organism: Lentzea xerophila (Prokaryotes > Bacteria > Actinomycetota > Lentzea)
Genes are placed on KEGG's reference pathway by orthology. The organism may not use every step.
Only part of this genome's gene assignments is listed here.
Class: Metabolism > Lipid metabolism

## Reactions
* Palmitoyl-CoA => trans-Hexadec-2-enoyl-CoA. Palmitoyl-CoA + FAD <=> trans-Hexadec-2-enoyl-CoA + FADH2 (R01279, EC 1.3.3.6, 1.3.8.7). Catalysed by acyl-CoA oxidase: ACRSBM_15810; acyl-CoA dehydrogenase: ACRSBM_20710, ACRSBM_28680.
* Tetradecanoyl-CoA => trans-Tetradec-2-enoyl-CoA. Tetradecanoyl-CoA + FAD <=> trans-Tetradec-2-enoyl-CoA + FADH2 (R03990, EC 1.3.3.6, 1.3.8.7). Catalysed by acyl-CoA oxidase: ACRSBM_15810; acyl-CoA dehydrogenase: ACRSBM_20710, ACRSBM_28680.
* Lauroyl-CoA => 2-trans-Dodecenoyl-CoA. Lauroyl-CoA + FAD <=> 2-trans-Dodecenoyl-CoA + FADH2 (R03857, EC 1.3.3.6, 1.3.8.7). Catalysed by acyl-CoA oxidase: ACRSBM_15810; acyl-CoA dehydrogenase: ACRSBM_20710, ACRSBM_28680.
* Decanoyl-CoA => trans-Dec-2-enoyl-CoA. Decanoyl-CoA + FAD <=> trans-Dec-2-enoyl-CoA + FADH2 (R04754, EC 1.3.3.6, 1.3.8.7). Catalysed by acyl-CoA oxidase: ACRSBM_15810; acyl-CoA dehydrogenase: ACRSBM_20710, ACRSBM_28680.
* Octanoyl-CoA => trans-Oct-2-enoyl-CoA. Octanoyl-CoA + FAD <=> trans-Oct-2-enoyl-CoA + FADH2 (R03777, EC 1.3.3.6, 1.3.8.7). Catalysed by acyl-CoA oxidase: ACRSBM_15810; acyl-CoA dehydrogenase: ACRSBM_20710, ACRSBM_28680.
* Hexanoyl-CoA => trans-Hex-2-enoyl-CoA. Hexanoyl-CoA + FAD <=> trans-Hex-2-enoyl-CoA + FADH2 (R04751, EC 1.3.3.6, 1.3.8.7). Catalysed by acyl-CoA oxidase: ACRSBM_15810; acyl-CoA dehydrogenase: ACRSBM_20710, ACRSBM_28680.
* 3-Oxohexanoyl-CoA <=> Butanoyl-CoA + Acetyl-CoA. Acetyl-CoA + Butanoyl-CoA <=> CoA + 3-Oxohexanoyl-CoA (R01177, EC 2.3.1.9). Catalysed by acetyl-CoA C-acetyltransferase: ACRSBM_06240.
* Butanoyl-CoA => Crotonoyl-CoA. Butanoyl-CoA + FAD <=> FADH2 + Crotonoyl-CoA (R01175, EC 1.3.3.6, 1.3.8.7). Catalysed by acyl-CoA oxidase: ACRSBM_15810; acyl-CoA dehydrogenase: ACRSBM_20710, ACRSBM_28680.
* Acetoacetyl-CoA <=> Acetyl-CoA. 2 Acetyl-CoA <=> CoA + Acetoacetyl-CoA (R00238, EC 2.3.1.9). Catalysed by acetyl-CoA C-acetyltransferase: ACRSBM_06240.
* Hexadecanoic acid <=> Palmitoyl-CoA. ATP + Hexadecanoic acid + CoA <=> AMP + Palmitoyl-CoA + Diphosphate (R01280, EC 6.2.1.3). Catalysed by long-chain-fatty-acid---CoA ligase: ACRSBM_07585, ACRSBM_19010, ACRSBM_21410, ACRSBM_23180, ACRSBM_29975, ACRSBM_42610.
* Oxidized rubredoxin => Reduced rubredoxin. 2 Reduced rubredoxin + NAD+ + H+ <=> 2 Oxidized rubredoxin + NADH (R02000, EC 1.18.1.3). Catalysed by 3-phenylpropionate/trans-cinnamate dioxygenase ferredoxin reductase component: ACRSBM_30305.

## Modules complete in this genome
* beta-Oxidation, acyl-CoA synthesis (M00086)
* beta-Oxidation (M00087)
